Organism: Olea europaea
Source: MapMan bin assignment (PLAZA 5.0)

Component EPL1 (3):
Oeu061917.1, Oeu010600.1, Oeu000173.4

Component EAF6 (1):
Oeu011497.1

Component HAM (2):
Oeu039581.2, Oeu001989.1

Methylation reader component ING1 (5):
Oeu003209.1 Oeu008827.1 Oeu003210.1 Oeu003208.1 Oeu063493.1

MapMan bin: Chromatin organisation > post-translational histone modification > histone acetylation > NuA4 histone acetyltransferase complex > Piccolo module
Identifier: 12.3.1.1.1
Parent bin: Chromatin organisation > post-translational histone modification > histone acetylation > NuA4 histone acetyltransferase complex
Child terms with annotated genes: Chromatin organisation > post-translational histone modification > histone acetylation > NuA4 histone acetyltransferase complex > Piccolo module > component EPL1 (3); Chromatin organisation > post-translational histone modification > histone acetylation > NuA4 histone acetyltransferase complex > Piccolo module > component EAF6 (1); Chromatin organisation > post-translational histone modification > histone acetylation > NuA4 histone acetyltransferase complex > Piccolo module > acetyltransferase component HAM (2); Chromatin organisation > post-translational histone modification > histone acetylation > NuA4 histone acetyltransferase complex > Piccolo module > methylation reader component ING1 (5)
